Organism: Marinobacter litoralis. Proteins placed by automatic annotation (unreviewed entries).

Sub-pathway: pyridoxal 5'-phosphate from pyridoxine 5'-phosphate
Step 1 of 1: pyridoxal 5'-phosphate synthase (EC 1.4.3.5). Genes: pdxH (DOQ08_02251, A0A3M2RBW3)
  pyridoxine 5'-phosphate + O2 = pyridoxal 5'-phosphate + H2O2 [RHEA:15149]
  pyridoxamine 5'-phosphate + O2 + H2O = pyridoxal 5'-phosphate + H2O2 + NH4(+) [RHEA:15817]

Pathway: pyridoxal 5'-phosphate salvage (cofactor metabolism) in Marinobacter litoralis.
